Organism: Hyphococcus luteus. Proteins placed by automatic annotation (unreviewed entries).

Member: thymidylate synthase (EC 2.1.1.45). Genes: thyA (CW354_12920, A0A2S7K4G5)
  dUMP + (6R)-5,10-methylene-5,6,7,8-tetrahydrofolate = 7,8-dihydrofolate + dTMP [RHEA:12104]

Pathway: dTTP biosynthesis (pyrimidine metabolism) in Hyphococcus luteus.
